AMP biosynthesis via salvage pathway in Glonium stellatum

Class: Purine metabolism. Proteins placed by automatic annotation (unreviewed entries).

Sub-pathway: AMP from adenine
Step 1 of 1: adenine phosphoribosyltransferase (EC 2.4.2.7). Genes: AOQ84DRAFT_15655 (A0A8E2F3Z2)
  AMP + diphosphate = 5-phospho-alpha-D-ribose 1-diphosphate + adenine [RHEA:16609]

Sub-pathway: AMP from adenosine
Step 1 of 1: adenosine kinase (EC 2.7.1.20). Genes: AOQ84DRAFT_289803 (A0A8E2F4A4)
  adenosine + ATP = AMP + ADP + H(+) [RHEA:20824]
